Organism: Phaseolus vulgaris
Source: PlantRegMap
Method: promoter motif matches that lie in conserved elements or pass the FunTFBS conservation filter

Targets with a functional binding site (FunTFBS) (36):
Phvul.001G109200, Phvul.001G181000, Phvul.001G195800, Phvul.001G251700, Phvul.002G018300, Phvul.002G046900, Phvul.002G118000, Phvul.002G185400, Phvul.003G032500, Phvul.003G070700, Phvul.003G125700, Phvul.003G163700, Phvul.003G234000, Phvul.004G004900, Phvul.004G046300, Phvul.004G079400, Phvul.004G163300, Phvul.006G029200, Phvul.006G129700, Phvul.006G173000, Phvul.007G099900, Phvul.007G116500, Phvul.008G231200, Phvul.008G237600, Phvul.008G259300,
Phvul.008G275800, Phvul.009G064900, Phvul.009G112000, Phvul.010G023700, Phvul.010G120900, Phvul.010G128600, Phvul.010G152000, Phvul.011G005700, Phvul.011G006000, Phvul.011G058200, Phvul.011G120700

Targets with a motif in a conserved element (252):
Phvul.001G005400 Phvul.001G020000 Phvul.001G022200 Phvul.001G056000 Phvul.001G059100 Phvul.001G092000 Phvul.001G094700 Phvul.001G100200 Phvul.001G110000 Phvul.001G125300 Phvul.001G125800 Phvul.001G136100 Phvul.001G152300 Phvul.001G176400 Phvul.001G190200 Phvul.001G197900 Phvul.001G202600 Phvul.001G203200 Phvul.001G215700 Phvul.001G218500 Phvul.001G230500 Phvul.001G250200 Phvul.001G251300 Phvul.002G006400 Phvul.002G014100
Phvul.002G015000 Phvul.002G019400 Phvul.002G023800 Phvul.002G044300 Phvul.002G046800 Phvul.002G057800 Phvul.002G067700 Phvul.002G088700 Phvul.002G094000 Phvul.002G094100 Phvul.002G111100 Phvul.002G111700 Phvul.002G112500 Phvul.002G134100 Phvul.002G140700 Phvul.002G170400 Phvul.002G182400 Phvul.002G186400 Phvul.002G232100 Phvul.002G257600 Phvul.002G262500 Phvul.002G267500 Phvul.002G267900 Phvul.002G272700 Phvul.002G276800
Phvul.002G293400 Phvul.002G294100 Phvul.002G296900 Phvul.002G315700 Phvul.002G326900 Phvul.002G331000 Phvul.002G331200 Phvul.003G008100 Phvul.003G024100 Phvul.003G057400 Phvul.003G064400 Phvul.003G068500 Phvul.003G080100 Phvul.003G090300 Phvul.003G100500 Phvul.003G106500 Phvul.003G116100 Phvul.003G137600 Phvul.003G143500 Phvul.003G149000 Phvul.003G155400 Phvul.003G163600 Phvul.003G165600 Phvul.003G168300 Phvul.003G169000
Phvul.003G171100 Phvul.003G175600 Phvul.003G184600 Phvul.003G184700 Phvul.003G219000 Phvul.003G233200 Phvul.003G240900 Phvul.003G247500 Phvul.003G248900 Phvul.003G265000 Phvul.003G265100 Phvul.003G273700 Phvul.003G292300 Phvul.003G297000 Phvul.004G012200 Phvul.004G045400 Phvul.004G057800 Phvul.004G059500 Phvul.004G077400 Phvul.004G082300 Phvul.004G101000 Phvul.004G120500 Phvul.004G151400 Phvul.004G156300 Phvul.004G158400
Phvul.005G006400 Phvul.005G018800 Phvul.005G025500 Phvul.005G029800 Phvul.005G061400 Phvul.005G068500 Phvul.005G073700 Phvul.005G073800 Phvul.005G084500 Phvul.005G095000 Phvul.005G097300 Phvul.005G130100 Phvul.005G135300 Phvul.005G141100 Phvul.005G146800 Phvul.005G146900 Phvul.005G157600 Phvul.006G028500 Phvul.006G029700 Phvul.006G029800 Phvul.006G053500 Phvul.006G062200 Phvul.006G069300 Phvul.006G077000 Phvul.006G084200
Phvul.006G084300 Phvul.006G089000 Phvul.006G110400 Phvul.006G114600 Phvul.006G119700 Phvul.006G162600 Phvul.006G163300 Phvul.006G175300 Phvul.006G184700 Phvul.006G195400 Phvul.006G195500 Phvul.006G198400 Phvul.006G201000 Phvul.006G216100 Phvul.007G026900 Phvul.007G027200 Phvul.007G037800 Phvul.007G045000 Phvul.007G055300 Phvul.007G055400 Phvul.007G060900 Phvul.007G072300 Phvul.007G082800 Phvul.007G094800 Phvul.007G099700
Phvul.007G101600 Phvul.007G106600 Phvul.007G109500 Phvul.007G119400 Phvul.007G120800 Phvul.007G140300 Phvul.007G148800 Phvul.007G156700 Phvul.007G162800 Phvul.007G163000 Phvul.007G165100 Phvul.007G166200 Phvul.007G176700 Phvul.007G177300 Phvul.007G204200 Phvul.007G206900 Phvul.008G008400 Phvul.008G019200 Phvul.008G022800 Phvul.008G036200 Phvul.008G037500 Phvul.008G051300 Phvul.008G061300 Phvul.008G093800 Phvul.008G112000
Phvul.008G115400 Phvul.008G132100 Phvul.008G140700 Phvul.008G140800 Phvul.008G165200 Phvul.008G172400 Phvul.008G179500 Phvul.008G190200 Phvul.008G214400 Phvul.008G220400 Phvul.008G242400 Phvul.008G248300 Phvul.008G259000 Phvul.008G259800 Phvul.008G264700 Phvul.008G291500 Phvul.009G001000 Phvul.009G013200 Phvul.009G021900 Phvul.009G041500 Phvul.009G042300 Phvul.009G051800 Phvul.009G057100 Phvul.009G067400 Phvul.009G068600
Phvul.009G074600 Phvul.009G074700 Phvul.009G081100 Phvul.009G096700 Phvul.009G101800 Phvul.009G106200 Phvul.009G108600 Phvul.009G109500 Phvul.009G118900 Phvul.009G121700 Phvul.009G128200 Phvul.009G132900 Phvul.009G133000 Phvul.009G140100 Phvul.009G144200 Phvul.009G152100 Phvul.009G157900 Phvul.009G158400 Phvul.009G167600 Phvul.009G204500 Phvul.009G232500 Phvul.009G238500 Phvul.009G239000 Phvul.009G245700 Phvul.009G259600
Phvul.009G262500 Phvul.010G034900 Phvul.010G053200 Phvul.010G083800 Phvul.010G085300 Phvul.010G087900 Phvul.010G101000 Phvul.010G118700 Phvul.010G122700 Phvul.010G157700 Phvul.010G161200 Phvul.010G161300 Phvul.011G005300 Phvul.011G012500 Phvul.011G020600 Phvul.011G029500 Phvul.011G037900 Phvul.011G044800 Phvul.011G049100 Phvul.011G051200 Phvul.011G062600 Phvul.011G080600 Phvul.011G082200 Phvul.011G120900 Phvul.011G129400
Phvul.011G179600 Phvul.011G206200

Regulon: Phvul.009G202200 targets
